# Protein biosynthesis > mRNA quality control > Exon Junction complex (EJC) > peripheral components > component PYM

Organism: Brassica rapa
Source: MapMan bin assignment (PLAZA 5.0)

Genes assigned to this bin (3):
- BraA06t24001Z
- BraA08t35264Z
- BraA09t41682Z

Identifier: 17.3.1.2.3
Parent bin: Protein biosynthesis > mRNA quality control > Exon Junction complex (EJC) > peripheral components
